Thiamine diphosphate biosynthesis in Zhihengliuella halotolerans

Class: Cofactor biosynthesis. Proteins placed by automatic annotation (unreviewed entries).

Sub-pathway: 4-amino-2-methyl-5-diphosphomethylpyrimidine from 5-amino-1-(5-phospho-D-ribosyl)imidazole
Step 2 of 3: hydroxymethylpyrimidine kinase (EC 2.7.1.49); phosphooxymethylpyrimidine kinase (EC 2.7.4.7). Genes: EV380_2821 (A0A4Q8AHN0)
  4-amino-5-hydroxymethyl-2-methylpyrimidine + ATP = 4-amino-2-methyl-5-(phosphooxymethyl)pyrimidine + ADP + H(+) [RHEA:23096]
  4-amino-2-methyl-5-(phosphooxymethyl)pyrimidine + ATP = 4-amino-2-methyl-5-(diphosphooxymethyl)pyrimidine + ADP [RHEA:19893]

Sub-pathway: 4-methyl-5-(2-phosphoethyl)-thiazole from 5-(2-hydroxyethyl)-4-methylthiazole
Step 1 of 1: hydroxyethylthiazole kinase (EC 2.7.1.50). Genes: thiM (EV380_2823, A0A4Q8AH57)
  5-(2-hydroxyethyl)-4-methylthiazole + ATP = 4-methyl-5-(2-phosphooxyethyl)-thiazole + ADP + H(+) [RHEA:24212]

Sub-pathway: thiamine phosphate from 4-amino-2-methyl-5-diphosphomethylpyrimidine and 4-methyl-5-(2-phosphoethyl)-thiazole
Step 1 of 1: thiamine phosphate synthase (EC 2.5.1.3). Genes: thiE (EV380_2822, A0A4Q8AFV1)
  2-[(2R,5Z)-2-carboxy-4-methylthiazol-5(2H)-ylidene]ethyl phosphate + 4-amino-2-methyl-5-(diphosphooxymethyl)pyrimidine + 2 H(+) = thiamine phosphate + CO2 + diphosphate [RHEA:47844]
  2-(2-carboxy-4-methylthiazol-5-yl)ethyl phosphate + 4-amino-2-methyl-5-(diphosphooxymethyl)pyrimidine + 2 H(+) = thiamine phosphate + CO2 + diphosphate [RHEA:47848]
  4-methyl-5-(2-phosphooxyethyl)-thiazole + 4-amino-2-methyl-5-(diphosphooxymethyl)pyrimidine + H(+) = thiamine phosphate + diphosphate [RHEA:22328]
Step 1 of 1: thiamine phosphate synthase (EC 2.5.1.3). Genes: thiE (EV380_2337, A0A4Q8AG64)
  2-(2-carboxy-4-methylthiazol-5-yl)ethyl phosphate + 4-amino-2-methyl-5-(diphosphooxymethyl)pyrimidine + 2 H(+) = thiamine phosphate + CO2 + diphosphate [RHEA:47848]
  2-[(2R,5Z)-2-carboxy-4-methylthiazol-5(2H)-ylidene]ethyl phosphate + 4-amino-2-methyl-5-(diphosphooxymethyl)pyrimidine + 2 H(+) = thiamine phosphate + CO2 + diphosphate [RHEA:47844]
  4-methyl-5-(2-phosphooxyethyl)-thiazole + 4-amino-2-methyl-5-(diphosphooxymethyl)pyrimidine + H(+) = thiamine phosphate + diphosphate [RHEA:22328]

Sub-pathway: thiamine diphosphate from thiamine phosphate
Step 1 of 1: thiamine-phosphate kinase (EC 2.7.4.16). Genes: thiL (EV380_1157, A0A4V2G9T5)
  thiamine phosphate + ATP = thiamine diphosphate + ADP [RHEA:15913]

Not placed at a step:
Member: pyridoxal kinase (EC 2.7.1.35). Genes: EV380_0029 (A0A4Q8AAH7)
  pyridoxal + ATP = pyridoxal 5'-phosphate + ADP + H(+) [RHEA:10224]
Member: glycine oxidase (EC 1.4.3.19). Genes: EV380_2338 (A0A4V2GA34)
  glycine + O2 + H2O = glyoxylate + H2O2 + NH4(+) [RHEA:11532]
Member: phosphomethylpyrimidine synthase (EC 4.1.99.17). Genes: thiC (EV380_0109, A0A4Q8AAP7)
  5-amino-1-(5-phospho-beta-D-ribosyl)imidazole + S-adenosyl-L-methionine = 4-amino-2-methyl-5-(phosphooxymethyl)pyrimidine + CO + 5'-deoxyadenosine + formate + L-methionine + 3 H(+) [RHEA:24840]
Member: thiazole synthase (EC 2.8.1.10). Genes: thiG (EV380_2340, A0A4Q8AES2)
  [ThiS sulfur-carrier protein]-C-terminal-Gly-aminoethanethioate + 2-iminoacetate + 1-deoxy-D-xylulose 5-phosphate = [ThiS sulfur-carrier protein]-C-terminal Gly-Gly + 2-[(2R,5Z)-2-carboxy-4-methylthiazol-5(2H)-ylidene]ethyl phosphate + 2 H2O + H(+) [RHEA:26297]
